EMBL GEMs Methylophilus methylotrophus DSM 46235 ATCC 53528, a genome-scale metabolic model of Methylophilus methylotrophus DSM 46235 ATCC 53528: subsystems with one or two reactions
The model file names no subsystems; reactions are grouped by the subsystem or pathway that their identifiers have in BiGG, VMH, KEGG or MetaCyc, so a group may be only a fragment of its pathway.

Urea cycle and metabolism of amino groups
- 4-Aminobutanal + H2O + NADP+ → 4-Aminobutanoate + 2 H+ + NADPH in the cytosol. 4-Aminobutyraldehyde:NAD+ oxidoreductase (EC 1.2.1.3), encoded by WP_018985236.1.

Aminosugars metabolism
- N-Acetyl-D-glucosamine 6-phosphate ⇌ N-Acetyl-D-glucosamine 1-phosphate in the cytosol. Phosphoacetylglucosamine mutase (EC 5.4.2.3), no gene assigned.

Propanoate metabolism
- ATP + CoA + Propionate (n-C3:0) → AMP + Propanoyl-CoA + Diphosphate in the cytosol. Acetyl-CoA synthase (propionate) (EC 6.2.1.17), encoded by WP_018984991.1.

Nucleotides and nucleic acids
- ATP + Deoxycytidine → ADP + DCMP + H+ in the cytosol. Deoxycytidine kinase (EC 2.7.1.145, 2.7.1.213, 2.7.1.74), no gene assigned.
- ATP + Deoxyinosine → ADP + DIMP in the cytosol. Deoxyinosine kinase, encoded by WP_018987702.1.

Purine synthesis
- Adenosine + GTP → AMP + GDP + H+ in the cytosol. Adenosine kinase, encoded by WP_026295509.1.
- Adenosine + DGTP → AMP + DGDP + H+ in the cytosol. Adenosine kinase, encoded by WP_026295509.1.

Transport of unknown mechanism
- Acetamide [extracellular space] ⇌ Acetamide [cytosol]. Acetamide transport, extracellular, no gene assigned.

Coenzymes and prosthetic groups
- 5-amino-1-(5-phospho-D-ribosyl)imidazole + H2O → 4-Amino-5-hydroxymethyl-2-methylpyrimidine + Glycolaldehyde + 0.5 O2 + Phosphate in the cytosol. 4 amino 5 hydroxymethyl 2 methylpyrimidine synthetase, no gene assigned.

Purine metabolism (De novo)
- 5-amino-1-(5-phospho-D-ribosyl)imidazole + ATP + CO2 + H2O → 5-amino-1-(5-phospho-D-ribosyl)imidazole-4-carboxylate + ADP + 2 H+ + Phosphate in the cytosol. Phosphoribosylaminoimidazole carboxylase  ATP dependent, encoded by WP_018986094.1 and WP_018986095.1.

Glycerolipid metabolism
- D-Glyceraldehyde + H+ + NADPH → Glycerol + NADP+ in the cytosol. Alcohol dehydrogenase  glycerol  NADP (EC 1.1.1.72), encoded by WP_026295324.1.
- D-Glyceraldehyde + H2O + NAD+ → (R)-Glycerate + 2 H+ + NADH in the cytosol. D-Glyceraldehyde dehydrogenase (EC 1.2.1.3), encoded by WP_018985236.1.

Redox Metabolism
- Formaldehyde + H2O + NAD+ → Formate + 2 H+ + NADH in the cytosol. Aldehyde dehydrogenase  formaldehyde  NAD (EC 1.2.1.46), encoded by WP_018987110.1.

Other Amino Acid Metabolism
- H2O + Acetamide → Acetate + Ammonium in the cytosol. Amidase (EC 3.5.1.4), encoded by WP_018986422.1.

Aromatic Compound degradation
- CoA + 4 H+ + O-Succinylbenzoyl-CoA ⇌ Succinyl-CoA + Benzoyl-CoA in the cytosol. Benzoylsuccinyl-CoA thiolase, no gene assigned.
- 4 H+ + Succinyl-CoA + Benzoate ⇌ Succinate + Benzoyl-CoA in the cytosol. Succinyl:benzoate CoA transferase, no gene assigned.

Nucleotide Metabolism
- ATP + Ammonium + UTP → ADP + CTP + 2 H+ + Phosphate in the cytosol. CTP synthase  NH3 (EC 6.3.4.2), encoded by WP_018985494.1.
- H+ + H2O + 5-Methylcytosine ⇌ Ammonium + Thymine in the cytosol. 5-Methylcytosine aminohydrolase (EC 3.5.4.1), encoded by WP_018985724.1.

Putative Transporters
- Cyanate [extracellular space] + H+ [extracellular space] → Cyanate [cytosol] + H+ [cytosol]. Cyanate transport via proton symport, encoded by WP_026295457.1.
- 4-Aminobutanoate [cytosol] + L-Glutamate [extracellular space] ⇌ L-Glutamate [cytosol] + 4-Aminobutanoate [extracellular space]. 4-aminobutyrate/glutamate antiport, no gene assigned.

Purine metabolism
- ATP + Deoxyadenosine → ADP + DAMP + H+ in the cytosol. Deoxyadenosine kinase (EC 2.7.1.76), no gene assigned.
- ATP + Deoxyguanosine → ADP + DGMP + H+ in the cytosol. Deoxyguanosine kinase (EC 2.7.1.113, 2.7.1.145, 2.7.1.74), encoded by WP_018987702.1.

Pyrimidine metabolism
- CTP + H+ + H2O → Ammonium + UTP in the cytosol. DCTP deaminase (EC 3.5.4.13), encoded by WP_018985585.1.
- ITP + Uridine → H+ + IDP + UMP in the cytosol. Uridine kinase (ITP:Uridine) (EC 2.7.1.48), no gene assigned.

Riboflavin metabolism
- GTP + 3 H2O → Formate + 2 H+ + Diphosphate + 2 5 Diamino 6 hydroxy 4 5 phosphoribosylamino pyrimidine in the cytosol. GTP cyclohydrolase II, encoded by WP_018985795.1 or WP_018986594.1.
- H+ + H2O + 2 5 Diamino 6 hydroxy 4 5 phosphoribosylamino pyrimidine → 5-Amino-6-(5'-phosphoribosylamino)uracil + Ammonium in the cytosol. Diaminohydroxyphosphoribosylaminopyrimidine deaminase, encoded by WP_018986357.1.

Fatty Acid Degradation
- ATP + CoA + Tetradecanoate (n-C14:0) → AMP + Diphosphate + Tetradecanoyl-CoA (n-C14:0CoA) in the cytosol. Fatty acid  CoA ligase  tetradecanoate, encoded by WP_018984991.1.

Fructose and mannose metabolism
- D-Fructose 1-phosphate ⇌ Dihydroxyacetone phosphate + D-Glyceraldehyde in the cytosol. D Fructose 1 phosphate D glyceraldehyde 3 phosphate lyase (EC 4.1.2.13), encoded by WP_018986971.1.
- GTP + H+ + D-Mannose 1-phosphate → GDP-D-mannose + Diphosphate in the cytosol. Mannose 1 phosphate guanylyltransferase (EC 2.7.7.13), encoded by WP_018987035.1.

Methane metabolism
- Formate + NAD+ → CO2 + NADH in the cytosol. Formate dehydrogenase (EC 1.2.1.2), encoded by (WP_018986046.1 and WP_018987396.1) or (WP_018987395.1 and WP_018987397.1 and WP_018987398.1 and WP_026295562.1).

Photosynthesis
- H+ + NADP+ + 2 Reduced ferredoxin ⇌ NADPH + 2 Oxidized ferredoxin in the cytosol. Ferredoxin---NADP+ reductase (EC 1.18.1.2), no gene assigned.

Galactose metabolism
- Alpha-D-Galactose 1-phosphate + H+ + UTP ⇌ Diphosphate + UDPgalactose in the cytosol. Galactose 1 phosphate uridylyltransferase (EC 2.7.7.64), no gene assigned.

Glyoxylate and dicarboxylate metabolism
- Glycolate + O2 → Glyoxylate + Hydrogen peroxide in the cytosol. Glycolate oxidase (EC 1.1.3.15), encoded by WP_026295508.1.
- Glyoxylate + H2O + NAD+ → 2 H+ + NADH + Oxalate in the cytosol. Glyoxylate oxidase, encoded by WP_018985236.1.

Glyoxylate Metabolism
- ATP + (R)-Glycerate → 3-Phospho-D-glycerate + ADP + H+ in the cytosol. Glycerate kinase (EC 2.7.1.31), no gene assigned.

Calvin cycle/Pentose phosphate pathway
- (R)-S-Lactoylglutathione ⇌ Reduced glutathione + Methylglyoxal in the cytosol. Glyoxalase I; Ni-dependent (EC 4.4.1.5), encoded by WP_018985896.1.

Glutathione metabolism
- 2 Reduced glutathione + Hydrogen peroxide → Oxidized glutathione + 2 H2O in the cytosol. Glutathione peridoxase (EC 1.11.1.9), encoded by WP_033413100.1.

Butanoate metabolism
- CO2 + H2O ⇌ H+ + Bicarbonate in the cytosol. HCO3 equilibration reaction (EC 4.2.1.1), encoded by WP_018986606.1 or WP_018986607.1 (can also be spontaneous).

Amino acids and related molecules
- L-Glutamate + 3-(Imidazol-4-yl)-2-oxopropyl phosphate → 2-Oxoglutarate + H+ + L-Histidinol phosphate in the cytosol. Histidinol phosphate transaminase (EC 2.6.1.9), encoded by WP_018985145.1.

Anaplerotic Pathway
- Menaquinol 8 + 2 Pyruvate + Dihydrolipoyl carrier protein LarG ⇌ 2 D-Lactate + Menaquinone 8 + Lipoyl carrier protein LarG in the cytosol. Lactate dehydrogenase, no gene assigned.

Glycine, serine and threonine metabolism
- NAD+ + Dihydrolipoyl carrier protein LarG → H+ + NADH + Lipoyl carrier protein LarG in the cytosol. Dihydrolipoamide dehydrogenase, no gene assigned.
- L-Serine → H+ + Pyruvate + Ammonia in the cytosol. SER AL (EC 4.3.1.19), encoded by WP_018987607.1.

Starch and sucrose metabolism
- H2O + Maltose → 2 D-Glucose in the cytosol. Alpha glucosidase (EC 3.2.1.20), encoded by WP_018985397.1.

1 2 Propanediol Catabolism
- CoA + NAD+ + Propanal ⇌ H+ + NADH + Propanoyl-CoA in the cytosol. Methylmalonate-semialdehyde dehydrogenase (propanol) (EC 1.2.1.87), no gene assigned.

Biomass and maintenance functions
- ATP + H2O → ADP + H+ + Phosphate in the cytosol. Nucleoside-triphosphatase (ATP) (EC 3.6.4.9), encoded by WP_018985468.1 or WP_018986183.1 or WP_018986504.1.
- ATP + H2O → ADP + H+ + Phosphate in the cytosol. ATP maintenance requirement (EC 3.6.1.15, 3.6.1.3, 3.6.1.5), spontaneous (no gene).

Central Metabolism
- 2-Oxoglutarate + CoA + Ferredoxin (oxidized form 4:2) → CO2 + H+ + Succinyl-CoA + Ferredoxin (reduced form 4:2) in the cytosol. 2-ketoglutarate ferredoxin oxidoreductase, no gene assigned.

Amino Acid Metabolism
- N2-Acetyl-L-ornithine + L-Glutamate ⇌ N-Acetyl-L-glutamate + Ornithine in the cytosol. Ornithine transacetylase (EC 2.3.1.35), encoded by WP_018987639.1.

TCA cycle
- ATP + Bicarbonate + Pyruvate → ADP + H+ + Oxaloacetate + Phosphate in the cytosol. Pyruvate carboxylase (EC 6.4.1.1), encoded by WP_018985328.1.
- NAD+ + Dihydrolipoamide → H+ + NADH + Lipoamide in the cytosol. Pyruvate dehydrogenase (dihydrolipoamide dehydrogenase) reversible (EC 1.8.1.4), no gene assigned.

Gluconeogenesis
- H+ + Pyruvate + Lipoamide → CO2 + S-Acetyldihydrolipoamide in the cytosol. Pyruvate dehydrogenase (lipoamide) (EC 1.2.4.1), encoded by WP_018986526.1.
- CoA + S-Acetyldihydrolipoamide ⇌ Acetyl-CoA + Dihydrolipoamide in the cytosol. Pyruvate dehydrogenase (dihydrolipoamide) reversible (EC 2.3.1.12), encoded by WP_018986525.1.

Respiration
- ATP + Diphosphate → ADP + Inorganic triphosphate in the cytosol. Polyphosphate kinase, encoded by WP_018985304.1 or WP_018986968.1.
- ATP + Phosphate → ADP + Diphosphate in the cytosol. Polyphosphate kinase, encoded by WP_018985304.1.

Glycogen and sucrose metabolism
- D-Fructose 6-phosphate + UDPglucose → H+ + Sucrose 6-phosphate + UDP in the cytosol. Sucrose phosphate synthase (EC 2.4.1.14), encoded by WP_018986510.1.

Cofactor and Prosthetic Group Metabolism
- Hydrogen peroxide + Reduced thioredoxin → 2 H2O + Oxidized thioredoxin in the cytosol. Hydrogen peroxide reductase (thioredoxin) (EC 1.11.1.16), encoded by (WP_018985588.1 and WP_018986623.1) or (WP_018985588.1 and WP_018987391.1).

Tryptophan metabolism
- 2-Oxoglutarate + L-Tryptophan ⇌ L-Glutamate + Indolepyruvate in the cytosol. Tryptophan transaminase (EC 2.6.1.27), encoded by WP_018985750.1 or WP_018986044.1.

UREA CYCLE
- 2 H+ + H2O + Urea → CO2 + 2 Ammonium in the cytosol. Urease (EC 3.5.1.5), encoded by WP_018985922.1 and WP_018985923.1 and WP_018985924.1.